Ascorbate and aldarate metabolism - Caballeronia insecticola
KEGG pathway buo00053
Organism: Caballeronia insecticola (Prokaryotes > Bacteria > Betaproteobacteria > Caballeronia)
Projected from a reference pathway through KEGG orthologs, so not all of it need apply to this organism.
Class: Metabolism > Carbohydrate metabolism

Reactions:
  UDP-glucose => UDP-glucuronate. UDP-glucose + H2O + 2 NAD+ <=> UDP-glucuronate + 2 NADH + 2 H+ (R00286, EC 1.1.1.22). Catalysed by UDPglucose 6-dehydrogenase: BRPE64_ACDS20620, BRPE64_DCDS10840.
  D-Glucuronate <=> L-Gulonate. L-Gulonate + NADP+ <=> D-Glucuronate + NADPH + H+ (R01481, EC 1.1.1.2). Catalysed by alcohol dehydrogenase (NADP+): BRPE64_DCDS08850.
  L-Gulonate <=> L-Gulono-1,4-lactone. L-Gulono-1,4-lactone + H2O <=> L-Gulonate (R02933, EC 3.1.1.17). Catalysed by gluconolactonase: BRPE64_BCDS10790, BRPE64_CCDS02980, BRPE64_CCDS03350, BRPE64_CCDS03860.
  L-Galactose => L-Galactono-1,4-lactone. L-Galactose + NAD+ <=> L-Galactono-1,4-lactone + NADH + H+ (R07675, EC 1.1.1.122). Catalysed by D-threo-aldose 1-dehydrogenase: BRPE64_BCDS14140.
  D-Glucuronolactone <=> D-Glucarate. D-Glucuronolactone + NAD+ + 2 H2O <=> D-Glucarate + NADH + H+ (R02957, EC 1.2.1.3). Catalysed by aldehyde dehydrogenase (NAD+): BRPE64_ACDS21080, BRPE64_BCDS02370, BRPE64_BCDS07470, BRPE64_CCDS00220, BRPE64_CCDS06450, BRPE64_CCDS07480, BRPE64_DCDS05660, BRPE64_DCDS06590.
  D-Glucarate <=> 5-Dehydro-4-deoxy-D-glucarate. D-Glucarate <=> 5-Dehydro-4-deoxy-D-glucarate + H2O (R02752, EC 4.2.1.40). Catalysed by glucarate dehydratase: gudD (BRPE64_ACDS26490), BRPE64_DCDS05490.
  5-Dehydro-4-deoxy-D-glucarate <=> 2,5-Dioxopentanoate. 5-Dehydro-4-deoxy-D-glucarate <=> 2,5-Dioxopentanoate + H2O + CO2 (R02279, EC 4.2.1.41). Catalysed by 5-dehydro-4-deoxyglucarate dehydratase: BRPE64_DCDS10140.
  2,5-Dioxopentanoate <=> 2-Oxoglutarate. 2,5-Dioxopentanoate + NADP+ + H2O <=> 2-Oxoglutarate + NADPH + H+ (R00264, EC 1.2.1.26, 1.2.1.3). Catalysed by aldehyde dehydrogenase (NAD+): BRPE64_ACDS21080, BRPE64_BCDS02370, BRPE64_BCDS07470, BRPE64_CCDS00220, BRPE64_CCDS06450, BRPE64_CCDS07480, BRPE64_DCDS05660, BRPE64_DCDS06590; 2,5-dioxopentanoate dehydrogenase: BRPE64_BCDS10140, BRPE64_BCDS10800.
  5-Dehydro-4-deoxy-D-glucarate <=> 2-Hydroxy-3-oxopropanoate + Pyruvate. 5-Dehydro-4-deoxy-D-glucarate <=> Pyruvate + 2-Hydroxy-3-oxopropanoate (R02754, EC 4.1.2.20). Catalysed by 2-dehydro-3-deoxyglucarate aldolase: BRPE64_ACDS00390, garL (BRPE64_ACDS26520).
  2-Hydroxy-3-oxopropanoate + Pyruvate <=> 2-Dehydro-3-deoxy-D-glucarate (R03277, EC 4.1.2.20). Catalysed by 2-dehydro-3-deoxyglucarate aldolase: BRPE64_ACDS00390, garL.
  D-Glucarate <=> 2-Dehydro-3-deoxy-D-glucarate. D-Glucarate <=> 2-Dehydro-3-deoxy-D-glucarate + H2O (R08056, EC 4.2.1.40). Catalysed by glucarate dehydratase: gudD, BRPE64_DCDS05490.
  L-Lyxonate => 2-Dehydro-3-deoxy-L-arabinonate. L-Lyxonate <=> 2-Dehydro-3-deoxy-L-arabinonate + H2O (R12761, EC 4.2.1.176). Catalysed by L-lyxonate dehydratase: BRPE64_CCDS05550.
  2-Dehydro-3-deoxy-L-arabinonate <=> 2,5-Dioxopentanoate. 2-Dehydro-3-deoxy-L-arabinonate <=> 2,5-Dioxopentanoate + H2O (R02278, EC 4.2.1.43). Catalysed by 2-keto-3-deoxy-L-arabinonate dehydratase: BRPE64_BCDS00230, BRPE64_CCDS05510, BRPE64_DCDS07830.
  D-Galacturonate => D-Galactaro-1,5-lactone. D-Galacturonate + NAD+ <=> D-Galactaro-1,5-lactone + NADH + H+ (R10841, EC 1.1.1.203). Catalysed by uronate dehydrogenase: BRPE64_CCDS03890, BRPE64_DCDS05270, BRPE64_DCDS05310.
  D-Galactaro-1,5-lactone <=> D-Galactaro-1,4-lactone (R10846, EC 5.4.1.4). Catalysed by D-galactarolactone isomerase: BRPE64_DCDS00450, BRPE64_ECDS02580.
  L-Arabinose <=> L-Arabinono-1,4-lactone. L-Arabinose + NAD+ <=> L-Arabinono-1,4-lactone + NADH + H+ (R01757, EC 1.1.1.376). Catalysed by L-arabinose 1-dehydrogenase: BRPE64_DCDS07820.
  L-Arabinono-1,4-lactone <=> L-Arabinonate. L-Arabinono-1,4-lactone + H2O <=> L-Arabinonate (R02526, EC 3.1.1.15). Catalysed by L-arabinonolactonase: BRPE64_ACDS23490.
  L-Arabinonate <=> 2-Dehydro-3-deoxy-L-arabinonate. L-Arabinonate <=> 2-Dehydro-3-deoxy-L-arabinonate + H2O (R02522, EC 4.2.1.25). Catalysed by L-arabonate dehydrase: BRPE64_BCDS00220, BRPE64_DCDS07850.
  D-Galactarate <=> 5-Dehydro-4-deoxy-D-glucarate. D-Galactarate <=> 5-Dehydro-4-deoxy-D-glucarate + H2O (R05608, EC 4.2.1.42). Catalysed by galactarate dehydratase: BRPE64_DCDS10130.
  L-Arabinose <=> L-Arabinono-1,4-lactone. L-Arabinose + NADP+ <=> L-Arabinono-1,4-lactone + NADPH + H+ (R10787, EC 1.1.1.376). Catalysed by L-arabinose 1-dehydrogenase: BRPE64_DCDS07820.

Compounds on the reference map, across all species:
Pyruvate; 2-Oxoglutarate; UDP-glucose; Ascorbate; GDP-mannose; myo-Inositol; UDP-glucuronate; D-Glucuronate; D-Arabinose; D-Xylulose 5-phosphate; L-Arabinose; D-Galacturonate; 2,5-Dioxopentanoate; L-Arabinonate; D-Tagaturonate; UDP-D-galacturonate; 3-Dehydro-L-gulonate; D-Arabinono-1,4-lactone; 5-Dehydro-4-deoxy-D-glucarate; 2-Dehydro-3-deoxy-L-arabinonate; L-Gulonate; D-Glucarate; D-Arabinonate; D-Galactarate; L-Gulono-1,4-lactone; Monodehydroascorbate; L-Ribulose 5-phosphate; L-Arabinono-1,4-lactone; L-Galactono-1,4-lactone; 2-Hydroxy-3-oxopropanoate; Threonate; L-Galactose; GDP-L-galactose; D-Glucuronolactone; beta-D-Glucuronoside; 3-Dehydro-L-threonate; L-xylo-Hexulonolactone; L-Xylulose 5-phosphate; 2-Dehydro-3-deoxy-D-xylonate; 2-Dehydro-3-deoxy-D-glucarate; 1-Phospho-alpha-D-galacturonate; (4R,5S)-4,5,6-Trihydroxy-2,3-dioxohexanoate; D-Glucuronate 1-phosphate; L-Xylonate; L-Lyxonate; Dehydroascorbate; Dehydro-D-arabinono-1,4-lactone; 3-Dehydro-L-gulonate 6-phosphate; L-Gulose; L-Gulose 1-phosphate; GDP-L-gulose; beta-L-Galactose 1-phosphate; L-Galactonate; L-Ascorbate 6-phosphate; D-Galactaro-1,5-lactone; D-Galactaro-1,4-lactone; L-Galactono-1,5-lactone

Related pathways:
  Citrate cycle (TCA cycle); Pentose and glucuronate interconversions; Fructose and mannose metabolism; Amino sugar and nucleotide sugar metabolism; Glyoxylate and dicarboxylate metabolism
